Organism: Selaginella moellendorffii
Source: MapMan bin assignment (PLAZA 5.0)

Genes assigned to this bin (1):
- SMO367G0705

MapMan bin: Protein homeostasis > ubiquitin-proteasome system > ubiquitin-fold protein deconjugation > ubiquitin deconjugation > UBP deubiquitinase activities > deubiquitinase (UBP26)
Identifier: 19.2.3.1.1.11
Parent bin: Protein homeostasis > ubiquitin-proteasome system > ubiquitin-fold protein deconjugation > ubiquitin deconjugation > UBP deubiquitinase activities
